Protein homeostasis > ubiquitin-proteasome system > ubiquitin-fold protein deconjugation > RUB deconjugation > COP9 signalosome complex > component CSN3
Petunia axillaris, MapMan bin assignment (PLAZA 5.0)

Identifier: 19.2.3.3.1.3
Parent bin: Protein homeostasis > ubiquitin-proteasome system > ubiquitin-fold protein deconjugation > RUB deconjugation > COP9 signalosome complex

Genes assigned to this bin (2):
- Peaxi162Scf00420g00411
- Peaxi162Scf00700g00129
